7,8-dihydroneopterin triphosphate biosynthesis in Prunella himalayana

Class: Cofactor biosynthesis. Proteins placed by automatic annotation (unreviewed entries).

Sub-pathway: 7,8-dihydroneopterin triphosphate from GTP
Step 1 of 1: GTP cyclohydrolase I (EC 3.5.4.16). Genes: Gch1 (PRUHIM_R05367, A0A7K5R589)
  GTP + H2O = 7,8-dihydroneopterin 3'-triphosphate + formate + H(+) [RHEA:17473]
